# Chromatin organisation

Organism: Aquilegia oxysepala
Source: MapMan bin assignment (PLAZA 5.0)

Chromatin organisation > chromatin structure (45):
Aqoxy1G04255, Aqoxy5G01079, Aqoxy3G01661, Aqoxy5G01012, Aqoxy2G02921, Aqoxy4G02337, Aqoxy2G00142, Aqoxy6G02430, Aqoxy1G02253, Aqoxy4G03094, Aqoxy4G03154, Aqoxy4G02997, Aqoxy4G02834, Aqoxy2G03559, Aqoxy4G02598, Aqoxy2G02027, Aqoxy4G01761, Aqoxy3G04118, Aqoxy2G03859, Aqoxy5G00376, Aqoxy7G03077, Aqoxy7G03063, Aqoxy2G00915, Aqoxy4G01666, Aqoxy5G01471,
Aqoxy2G02077, Aqoxy1G01750, Aqoxy1G03822, Aqoxy208s001, Aqoxy1G01439, Aqoxy2G03494, Aqoxy7G03075, Aqoxy5G00322, Aqoxy3G04324, Aqoxy4G02132, Aqoxy6G01624, Aqoxy1G04297, Aqoxy3G01113, Aqoxy1G01038, Aqoxy5G00592, Aqoxy4G02133, Aqoxy7G00145, Aqoxy4G00506, Aqoxy4G02681, Aqoxy3G04148

Chromatin organisation > histone chaperone activities (23):
Aqoxy3G00239, Aqoxy5G02178, Aqoxy5G01827, Aqoxy5G01998, Aqoxy3G03986, Aqoxy7G01189, Aqoxy2G01263, Aqoxy2G02388, Aqoxy4G00693, Aqoxy4G02822, Aqoxy2G04154, Aqoxy2G01354, Aqoxy5G02766, Aqoxy3G03302, Aqoxy7G01209, Aqoxy3G03281, Aqoxy5G02381, Aqoxy1G01573, Aqoxy3G00671, Aqoxy2G01563, Aqoxy7G03955, Aqoxy3G03360, Aqoxy5G01748

Chromatin organisation > post-translational histone modification (185):
Aqoxy126s001, Aqoxy1G00125, Aqoxy1G00150, Aqoxy1G00173, Aqoxy1G00230, Aqoxy1G00499, Aqoxy1G00523, Aqoxy1G00569, Aqoxy1G00581, Aqoxy1G00657, Aqoxy1G00951, Aqoxy1G01138, Aqoxy1G01193, Aqoxy1G01445, Aqoxy1G01547, Aqoxy1G01573, Aqoxy1G02355, Aqoxy1G02356, Aqoxy1G02666, Aqoxy1G02702, Aqoxy1G02751, Aqoxy1G02883, Aqoxy1G02963, Aqoxy1G03036, Aqoxy1G03479,
Aqoxy1G03718, Aqoxy1G03747, Aqoxy1G03777, Aqoxy1G04141, Aqoxy2G00084, Aqoxy2G00093, Aqoxy2G00106, Aqoxy2G00200, Aqoxy2G00222, Aqoxy2G00481, Aqoxy2G00556, Aqoxy2G00845, Aqoxy2G00877, Aqoxy2G01121, Aqoxy2G01312, Aqoxy2G01402, Aqoxy2G01426, Aqoxy2G01437, Aqoxy2G01803, Aqoxy2G01948, Aqoxy2G02530, Aqoxy2G02637, Aqoxy2G02651, Aqoxy2G02652, Aqoxy2G02756,
Aqoxy2G02982, Aqoxy2G03372, Aqoxy2G03419, Aqoxy2G03552, Aqoxy2G03638, Aqoxy2G03648, Aqoxy2G03663, Aqoxy2G03743, Aqoxy2G03804, Aqoxy2G03816, Aqoxy2G03970, Aqoxy2G03986, Aqoxy391s001, Aqoxy3G00027, Aqoxy3G00179, Aqoxy3G00371, Aqoxy3G00397, Aqoxy3G00404, Aqoxy3G00506, Aqoxy3G00578, Aqoxy3G00865, Aqoxy3G01288, Aqoxy3G01318, Aqoxy3G01716, Aqoxy3G01717,
Aqoxy3G02032, Aqoxy3G02094, Aqoxy3G02191, Aqoxy3G02211, Aqoxy3G02713, Aqoxy3G02831, Aqoxy3G03153, Aqoxy3G03455, Aqoxy3G03637, Aqoxy3G03849, Aqoxy3G04301, Aqoxy4G01013, Aqoxy4G01254, Aqoxy4G01353, Aqoxy4G01407, Aqoxy4G01532, Aqoxy4G01547, Aqoxy4G01659, Aqoxy4G01666, Aqoxy4G01675, Aqoxy4G01861, Aqoxy4G01862, Aqoxy4G01913, Aqoxy4G02096, Aqoxy4G02100,
Aqoxy4G02289, Aqoxy4G02390, Aqoxy4G02421, Aqoxy4G02480, Aqoxy4G02511, Aqoxy4G02544, Aqoxy4G02844, Aqoxy5G00153, Aqoxy5G00216, Aqoxy5G00224, Aqoxy5G00338, Aqoxy5G00643, Aqoxy5G00920, Aqoxy5G01107_Aqoxy5G01108, Aqoxy5G01132, Aqoxy5G01141, Aqoxy5G01438, Aqoxy5G01525, Aqoxy5G01732, Aqoxy5G01784, Aqoxy5G01866, Aqoxy5G02258, Aqoxy5G02416, Aqoxy5G02431, Aqoxy5G02511,
Aqoxy5G02639, Aqoxy5G02914, Aqoxy5G03611, Aqoxy5G03792, Aqoxy5G03951, Aqoxy5G04007, Aqoxy5G04178, Aqoxy5G04235, Aqoxy5G04285, Aqoxy5G04286, Aqoxy5G04336, Aqoxy6G00314, Aqoxy6G00358, Aqoxy6G00382, Aqoxy6G00419, Aqoxy6G00422, Aqoxy6G00423, Aqoxy6G00495, Aqoxy6G00731, Aqoxy6G00759, Aqoxy6G00855, Aqoxy6G01017, Aqoxy6G01228, Aqoxy6G01263, Aqoxy6G01335,
Aqoxy6G01703, Aqoxy6G02008, Aqoxy6G02056, Aqoxy6G02345, Aqoxy6G02435, Aqoxy6G02593, Aqoxy6G02601, Aqoxy7G00046, Aqoxy7G00074, Aqoxy7G00096, Aqoxy7G00169, Aqoxy7G00262, Aqoxy7G00547, Aqoxy7G01103, Aqoxy7G01236, Aqoxy7G01263, Aqoxy7G01308, Aqoxy7G01360, Aqoxy7G01450, Aqoxy7G01578, Aqoxy7G01660, Aqoxy7G01821, Aqoxy7G01881, Aqoxy7G02330, Aqoxy7G02508,
Aqoxy7G02531, Aqoxy7G02557, Aqoxy7G02574, Aqoxy7G03028, Aqoxy7G03278, Aqoxy7G03357, Aqoxy7G03784, Aqoxy7G04060, Aqoxy7G04121, Aqoxy88s003

Chromatin organisation > nucleosome remodeling (82):
Aqoxy1G00964, Aqoxy1G00966, Aqoxy1G01288, Aqoxy1G01289, Aqoxy1G01408, Aqoxy1G01633, Aqoxy1G02099, Aqoxy1G02377, Aqoxy1G03113, Aqoxy1G03114, Aqoxy2G00289, Aqoxy2G00308, Aqoxy2G00348, Aqoxy2G00507, Aqoxy2G00845, Aqoxy2G02264, Aqoxy2G02444, Aqoxy2G02487, Aqoxy2G02546, Aqoxy2G02630, Aqoxy2G02739, Aqoxy2G03083, Aqoxy2G03333, Aqoxy2G03615, Aqoxy2G03678,
Aqoxy2G03970, Aqoxy3G00365, Aqoxy3G00404, Aqoxy3G00457, Aqoxy3G00582, Aqoxy3G00824, Aqoxy3G00985, Aqoxy3G01288, Aqoxy3G02993, Aqoxy3G03212, Aqoxy3G03613, Aqoxy3G03923, Aqoxy3G03924, Aqoxy3G04180, Aqoxy3G04320, Aqoxy4G00480, Aqoxy4G00628, Aqoxy4G01272, Aqoxy4G02068, Aqoxy4G02260, Aqoxy4G02480, Aqoxy4G02722, Aqoxy4G03277, Aqoxy5G00027, Aqoxy5G00045,
Aqoxy5G00074, Aqoxy5G00143, Aqoxy5G00296, Aqoxy5G00549, Aqoxy5G00624, Aqoxy5G00651, Aqoxy5G01009, Aqoxy5G01017, Aqoxy5G01105, Aqoxy5G01249, Aqoxy5G01438, Aqoxy5G01664, Aqoxy5G01827, Aqoxy5G02314, Aqoxy5G03263, Aqoxy5G04143, Aqoxy5G04178, Aqoxy5G04338, Aqoxy6G00109, Aqoxy6G00265, Aqoxy6G00301, Aqoxy6G01630, Aqoxy7G00075, Aqoxy7G00092, Aqoxy7G00269,
Aqoxy7G00802, Aqoxy7G00940, Aqoxy7G01741, Aqoxy7G01919, Aqoxy7G03782, Aqoxy7G04038, Aqoxy7G04168

Chromatin organisation > DNA methylation (81):
Aqoxy7G02974, Aqoxy5G01513, Aqoxy3G04272, Aqoxy3G02901, Aqoxy1G01496, Aqoxy2G03437, Aqoxy211s007, Aqoxy4G01386, Aqoxy3G01665, Aqoxy1G04267, Aqoxy7G03457, Aqoxy4G01785, Aqoxy4G00413, Aqoxy6G02964, Aqoxy4G01382, Aqoxy7G02693, Aqoxy7G00228, Aqoxy285s002, Aqoxy1G02523, Aqoxy7G01982, Aqoxy3G02505, Aqoxy5G01651, Aqoxy1G02419, Aqoxy2G03185, Aqoxy2G02159,
Aqoxy2G01687_Aqoxy2G01688, Aqoxy1G00942, Aqoxy3G02035, Aqoxy5G01532, Aqoxy4G01902, Aqoxy7G03575, Aqoxy3G03873, Aqoxy7G02347, Aqoxy1G02545, Aqoxy4G01661, Aqoxy2G00041, Aqoxy7G03880, Aqoxy1G00083, Aqoxy6G02384, Aqoxy3G02853, Aqoxy7G03675, Aqoxy2G00043, Aqoxy5G01538, Aqoxy4G02154, Aqoxy5G02855, Aqoxy4G02933, Aqoxy7G04095, Aqoxy5G03686, Aqoxy5G03251, Aqoxy7G01880,
Aqoxy6G00039, Aqoxy2G04141, Aqoxy7G01021, Aqoxy5G04342, Aqoxy2G01226, Aqoxy3G01822, Aqoxy1G00618, Aqoxy5G00094, Aqoxy5G01306, Aqoxy7G02511, Aqoxy5G00123, Aqoxy6G02990, Aqoxy1G04090, Aqoxy3G00249, Aqoxy5G01493, Aqoxy7G01990, Aqoxy4G01202, Aqoxy1G03250, Aqoxy7G02681, Aqoxy1G02305, Aqoxy3G03044, Aqoxy2G04079, Aqoxy4G00400, Aqoxy7G00421, Aqoxy3G04135,
Aqoxy3G04134, Aqoxy5G01674, Aqoxy1G02842, Aqoxy7G00072, Aqoxy5G00566, Aqoxy3G04294

Chromatin organisation > organelle machinery (4):
Aqoxy2G01557, Aqoxy3G00466, Aqoxy3G01202, Aqoxy6G02793

Identifier: 12
Child terms with annotated genes: Chromatin organisation > chromatin structure (45); Chromatin organisation > histone chaperone activities (23); Chromatin organisation > post-translational histone modification (185); Chromatin organisation > nucleosome remodeling (82); Chromatin organisation > DNA methylation (81); Chromatin organisation > organelle machinery (4)
